Staphylococcus aureus infection - Staphylococcus shinii
KEGG pathway spsd05150
Organism: Staphylococcus shinii (Prokaryotes > Bacteria > Bacilli > Staphylococcus)
Projected from a reference pathway through KEGG orthologs, so not all of it need apply to this organism.
Only part of this genome's gene assignments is listed here.
Class: Human Diseases > Infectious disease: bacterial

Staphylococcus aureus can cause multiple forms of infections ranging from superficial skin infections to food poisoning and life-threatening infections. The organism has several ways to divert the effectiveness of the immune system: secreting immune modulating proteins that inhibit complement activation and neutrophil chemotaxis or lysis, modulating the sensitivity to cationic antimicrobial peptides (such as defensin) by increasing the positive net charge of its cytoplasmic membrane, and expression of superantigens that prevent development of a normal immune response or cause an emetic response when ingested.

## Genes
JMB28_08605: peptidase M4 family protein [K01401; EC 3.4.24.29]
dltA (JMB28_09990): D-alanine--poly(phosphoribitol) ligase subunit DltA [K03367; EC 6.1.1.13]
dltB (JMB28_09985): D-alanyl-lipoteichoic acid biosynthesis protein DltB [K03739]
dltD (JMB28_09975): D-alanine transfer protein [K03740]
dltC (JMB28_09980): D-alanine--poly(phosphoribitol) ligase subunit 2 [K14188; EC 6.1.1.13]
mprF (JMB28_07920): bifunctional lysylphosphatidylglycerol flippase/synthetase MprF [K14205; EC 2.3.2.3]
